A KEGG organism pathway
Organism: Halomonas piscis (Prokaryotes > Bacteria > other Gammaproteobacteria > Halomonas)
Derived from the reference map by orthology, which does not show that the pathway is active here.

Reaction sequence 1 (genes listed for only part of it):
1) Palmitoyl-CoA => trans-Hexadec-2-enoyl-CoA. Palmitoyl-CoA + FAD <=> trans-Hexadec-2-enoyl-CoA + FADH2 (R01279, EC 1.3.99.-). Catalysed by acyl-CoA dehydrogenase: P1P91_09360.
2) trans-Hexadec-2-enoyl-CoA <=> (S)-3-Hydroxyhexadecanoyl-CoA. (S)-3-Hydroxyhexadecanoyl-CoA <=> trans-Hexadec-2-enoyl-CoA + H2O (R04738, EC 4.2.1.17). Catalysed by 3-hydroxyacyl-CoA dehydrogenase / enoyl-CoA hydratase / 3-hydroxybutyryl-CoA epimerase / enoyl-CoA isomerase: fadB (P1P91_09980).
3) (S)-3-Hydroxyhexadecanoyl-CoA <=> 3-Oxopalmitoyl-CoA. (S)-3-Hydroxyhexadecanoyl-CoA + NAD+ <=> 3-Oxopalmitoyl-CoA + NADH + H+ (R04737, EC 1.1.1.35). Catalysed by 3-hydroxyacyl-CoA dehydrogenase / enoyl-CoA hydratase / 3-hydroxybutyryl-CoA epimerase / enoyl-CoA isomerase: fadB.
4) 3-Oxopalmitoyl-CoA <=> Tetradecanoyl-CoA + Acetyl-CoA. Tetradecanoyl-CoA + Acetyl-CoA <=> CoA + 3-Oxopalmitoyl-CoA (R03991, EC 2.3.1.16). Catalysed by acetyl-CoA acyltransferase: fadA (P1P91_09975).
5) Tetradecanoyl-CoA => trans-Tetradec-2-enoyl-CoA. Tetradecanoyl-CoA + FAD <=> trans-Tetradec-2-enoyl-CoA + FADH2 (R03990, EC 1.3.99.-). Catalysed by acyl-CoA dehydrogenase: P1P91_09360.
6) trans-Tetradec-2-enoyl-CoA <=> (S)-3-Hydroxytetradecanoyl-CoA. (S)-3-Hydroxytetradecanoyl-CoA <=> trans-Tetradec-2-enoyl-CoA + H2O (R04740, EC 4.2.1.17). Catalysed by 3-hydroxyacyl-CoA dehydrogenase / enoyl-CoA hydratase / 3-hydroxybutyryl-CoA epimerase / enoyl-CoA isomerase: fadB.
7) (S)-3-Hydroxytetradecanoyl-CoA <=> 3-Oxotetradecanoyl-CoA. (S)-3-Hydroxytetradecanoyl-CoA + NAD+ <=> 3-Oxotetradecanoyl-CoA + NADH (R04739, EC 1.1.1.35). Catalysed by 3-hydroxyacyl-CoA dehydrogenase / enoyl-CoA hydratase / 3-hydroxybutyryl-CoA epimerase / enoyl-CoA isomerase: fadB.
8) 3-Oxotetradecanoyl-CoA <=> Lauroyl-CoA + Acetyl-CoA. Lauroyl-CoA + Acetyl-CoA <=> CoA + 3-Oxotetradecanoyl-CoA (R03858, EC 2.3.1.16). Catalysed by acetyl-CoA acyltransferase: fadA.
9) Lauroyl-CoA => 2-trans-Dodecenoyl-CoA. Lauroyl-CoA + FAD <=> 2-trans-Dodecenoyl-CoA + FADH2 (R03857, EC 1.3.99.-). Catalysed by acyl-CoA dehydrogenase: P1P91_09360.
10) 2-trans-Dodecenoyl-CoA <=> (S)-3-Hydroxydodecanoyl-CoA. (S)-3-Hydroxydodecanoyl-CoA <=> 2-trans-Dodecenoyl-CoA + H2O (R04170, EC 4.2.1.17). Catalysed by 3-hydroxyacyl-CoA dehydrogenase / enoyl-CoA hydratase / 3-hydroxybutyryl-CoA epimerase / enoyl-CoA isomerase: fadB.
11) (S)-3-Hydroxydodecanoyl-CoA <=> 3-Oxododecanoyl-CoA. (S)-3-Hydroxydodecanoyl-CoA + NAD+ <=> 3-Oxododecanoyl-CoA + NADH + H+ (R04741, EC 1.1.1.35). Catalysed by 3-hydroxyacyl-CoA dehydrogenase / enoyl-CoA hydratase / 3-hydroxybutyryl-CoA epimerase / enoyl-CoA isomerase: fadB.
12) 3-Oxododecanoyl-CoA <=> Decanoyl-CoA + Acetyl-CoA. Decanoyl-CoA + Acetyl-CoA <=> CoA + 3-Oxododecanoyl-CoA (R04742, EC 2.3.1.16). Catalysed by acetyl-CoA acyltransferase: fadA.
13) Decanoyl-CoA => trans-Dec-2-enoyl-CoA. Decanoyl-CoA + FAD <=> trans-Dec-2-enoyl-CoA + FADH2 (R04754, EC 1.3.99.-). Catalysed by acyl-CoA dehydrogenase: P1P91_09360.
14) trans-Dec-2-enoyl-CoA <=> (S)-Hydroxydecanoyl-CoA. (S)-Hydroxydecanoyl-CoA <=> trans-Dec-2-enoyl-CoA + H2O (R04744, EC 4.2.1.17). Catalysed by 3-hydroxyacyl-CoA dehydrogenase / enoyl-CoA hydratase / 3-hydroxybutyryl-CoA epimerase / enoyl-CoA isomerase: fadB.
15) (S)-Hydroxydecanoyl-CoA <=> 3-Oxodecanoyl-CoA. Reaction R04743. No gene is listed for this step.
16) 3-Oxodecanoyl-CoA <=> Octanoyl-CoA + Acetyl-CoA. Octanoyl-CoA + Acetyl-CoA <=> CoA + 3-Oxodecanoyl-CoA (R03778, EC 2.3.1.16). Catalysed by acetyl-CoA acyltransferase: fadA.
17) Octanoyl-CoA => trans-Oct-2-enoyl-CoA. Octanoyl-CoA + FAD <=> trans-Oct-2-enoyl-CoA + FADH2 (R03777, EC 1.3.99.-). Catalysed by acyl-CoA dehydrogenase: P1P91_09360.
18) trans-Oct-2-enoyl-CoA <=> (S)-3-Hydroxyoctanoyl-CoA. (S)-3-Hydroxyoctanoyl-CoA <=> trans-Oct-2-enoyl-CoA + H2O (R04746, EC 4.2.1.17). Catalysed by 3-hydroxyacyl-CoA dehydrogenase / enoyl-CoA hydratase / 3-hydroxybutyryl-CoA epimerase / enoyl-CoA isomerase: fadB.
19) (S)-3-Hydroxyoctanoyl-CoA <=> 3-Oxooctanoyl-CoA. (S)-3-Hydroxyoctanoyl-CoA + NAD+ <=> 3-Oxooctanoyl-CoA + NADH + H+ (R04745, EC 1.1.1.35). Catalysed by 3-hydroxyacyl-CoA dehydrogenase / enoyl-CoA hydratase / 3-hydroxybutyryl-CoA epimerase / enoyl-CoA isomerase: fadB.
20) 3-Oxooctanoyl-CoA <=> Hexanoyl-CoA + Acetyl-CoA. Hexanoyl-CoA + Acetyl-CoA <=> CoA + 3-Oxooctanoyl-CoA (R04747, EC 2.3.1.16). Catalysed by acetyl-CoA acyltransferase: fadA.
21) Hexanoyl-CoA => trans-Hex-2-enoyl-CoA. Hexanoyl-CoA + FAD <=> trans-Hex-2-enoyl-CoA + FADH2 (R04751, EC 1.3.99.-). Catalysed by acyl-CoA dehydrogenase: P1P91_09360.
22) trans-Hex-2-enoyl-CoA <=> (S)-Hydroxyhexanoyl-CoA. (S)-Hydroxyhexanoyl-CoA <=> trans-Hex-2-enoyl-CoA + H2O (R04749, EC 4.2.1.17). Catalysed by 3-hydroxyacyl-CoA dehydrogenase / enoyl-CoA hydratase / 3-hydroxybutyryl-CoA epimerase / enoyl-CoA isomerase: fadB.
23) (S)-Hydroxyhexanoyl-CoA <=> 3-Oxohexanoyl-CoA. (S)-Hydroxyhexanoyl-CoA + NAD+ <=> 3-Oxohexanoyl-CoA + NADH + H+ (R04748, EC 1.1.1.35). Catalysed by 3-hydroxyacyl-CoA dehydrogenase / enoyl-CoA hydratase / 3-hydroxybutyryl-CoA epimerase / enoyl-CoA isomerase: fadB.
24) 3-Oxohexanoyl-CoA <=> Butanoyl-CoA + Acetyl-CoA. Acetyl-CoA + Butanoyl-CoA <=> CoA + 3-Oxohexanoyl-CoA (R01177, EC 2.3.1.16, 2.3.1.9). Catalysed by acetyl-CoA C-acetyltransferase: P1P91_02895; acetyl-CoA acyltransferase: fadA.
25) Butanoyl-CoA => Crotonoyl-CoA. Butanoyl-CoA + FAD <=> FADH2 + Crotonoyl-CoA (R01175, EC 1.3.99.-). Catalysed by acyl-CoA dehydrogenase: P1P91_09360.
26) Crotonoyl-CoA <=> (S)-3-Hydroxybutanoyl-CoA. (S)-3-Hydroxybutanoyl-CoA <=> Crotonoyl-CoA + H2O (R03026, EC 4.2.1.17). Catalysed by 3-hydroxyacyl-CoA dehydrogenase / enoyl-CoA hydratase / 3-hydroxybutyryl-CoA epimerase / enoyl-CoA isomerase: fadB.
27) (S)-3-Hydroxybutanoyl-CoA <=> Acetoacetyl-CoA. (S)-3-Hydroxybutanoyl-CoA + NAD+ <=> Acetoacetyl-CoA + NADH + H+ (R01975, EC 1.1.1.35). Catalysed by 3-hydroxyacyl-CoA dehydrogenase / enoyl-CoA hydratase / 3-hydroxybutyryl-CoA epimerase / enoyl-CoA isomerase: fadB.
28) Acetoacetyl-CoA <=> Acetyl-CoA. 2 Acetyl-CoA <=> CoA + Acetoacetyl-CoA (R00238, EC 2.3.1.16, 2.3.1.9). Catalysed by acetyl-CoA C-acetyltransferase: P1P91_02895; acetyl-CoA acyltransferase: fadA.

Further reactions:
Hexadecanoic acid <=> Palmitoyl-CoA. ATP + Hexadecanoic acid + CoA <=> AMP + Palmitoyl-CoA + Diphosphate (R01280, EC 6.2.1.3). Catalysed by long-chain-fatty-acid---CoA ligase: P1P91_10125.
(S)-3-Hydroxybutanoyl-CoA <=> (R)-3-Hydroxybutanoyl-CoA (R03276, EC 5.1.2.3). Catalysed by 3-hydroxyacyl-CoA dehydrogenase / enoyl-CoA hydratase / 3-hydroxybutyryl-CoA epimerase / enoyl-CoA isomerase: fadB.
cis,cis-3,6-Dodecadienoyl-CoA <=> trans,cis-Lauro-2,6-dienoyl-CoA (R04756, EC 5.3.3.8). Catalysed by 3-hydroxyacyl-CoA dehydrogenase / enoyl-CoA hydratase / 3-hydroxybutyryl-CoA epimerase / enoyl-CoA isomerase: fadB.
Primary alcohol <=> Aldehyde. Primary alcohol + NAD+ <=> Aldehyde + NADH + H+ (R00623, EC 1.1.1.1). Catalysed by S-(hydroxymethyl)glutathione dehydrogenase / alcohol dehydrogenase: P1P91_04330.
Oxidized rubredoxin => Reduced rubredoxin. 2 Reduced rubredoxin + NAD+ + H+ <=> 2 Oxidized rubredoxin + NADH (R02000, EC 1.18.1.1). Catalysed by rubredoxin---NAD+ reductase: P1P91_01370.

This pathway is Fatty acid degradation - Halomonas piscis.
KEGG pathway hpis00071
Class: Metabolism > Lipid metabolism

Modules complete in this genome:
beta-Oxidation, acyl-CoA synthesis (M00086)
beta-Oxidation (M00087)
